Organism: Anthoceros agrestis
Source: MapMan bin assignment (PLAZA 5.0)

Genes assigned to this bin (1):
- AagrBONN_evm.TU.Sc2ySwM_344.5467

MapMan bin: Cell wall organisation > pectin > rhamnogalacturonan I > modification and degradation > glycosyltransferase (MUCI70)
Identifier: 21.3.2.2.5
Parent bin: Cell wall organisation > pectin > rhamnogalacturonan I > modification and degradation
